Organism: Pusillibacter faecalis MM59, genome GCF_018408705.1 (Clostridia); 15 of 20 orthologous groups of one pathway present.

- PurF, Glutamine phosphoribosylpyrophosphate amidotransferase (COG0034; EC 2.4.2.14): KJS55_RS00990 (WP_187031337.1, 474 aa), KJS55_RS06430 (WP_213543659.1, 489 aa)
- PurD, Phosphoribosylamine-glycine ligase (COG0151; EC 6.3.4.13): KJS55_RS01010 (WP_187031329.1, 426 aa)
- PurN, Folate-dependent phosphoribosylglycinamide formyltransferase (COG0299; EC 2.1.2.2): KJS55_RS01000 (WP_213542486.1, 206 aa)
- PurL1, Phosphoribosylformylglycinamidine (FGAM) synthase, synthetase domain (COG0046; EC 6.3.5.3): KJS55_RS01015 (WP_213542489.1, 1232 aa)
- PurL2, Phosphoribosylformylglycinamidine (FGAM) synthase, glutamine amidotransferase domain (COG0047; EC 6.3.5.3): KJS55_RS01015 (WP_213542489.1, 1232 aa)
- PurM, Phosphoribosylaminoimidazole (AIR) synthetase (COG0150; EC 6.3.3.1): KJS55_RS00995 (WP_213542484.1, 345 aa)
- PurE, Phosphoribosylcarboxyaminoimidazole (NCAIR) mutase (COG0041; EC 5.4.99.18): KJS55_RS00980 (WP_213542480.1, 163 aa)
- PurC, Phosphoribosylaminoimidazole-succinocarboxamide (SAICAR) synthase (COG0152; EC 6.3.2.6): KJS55_RS00985 (WP_213542482.1, 228 aa), KJS55_RS06425 (WP_213542948.1, 238 aa)
- PurB, Adenylosuccinate lyase (COG0015; EC 4.3.2.2): KJS55_RS09405 (WP_213543229.1, 472 aa)
- PurH, Phosphoribosylaminoimidazolecarboxamide formyltransferase (AICAR transformylase) (COG0138; EC 2.1.2.3): KJS55_RS01005 (WP_213542488.1, 392 aa)
- PurO, Archaeal IMP cyclohydrolase (COG3363; EC 3.5.4.10): KJS55_RS04860 (WP_213542812.1, 234 aa)
- PurA, Adenylosuccinate synthase (COG0104; EC 6.3.4.4): KJS55_RS09410 (WP_213543230.1, 424 aa)
- GuaB, IMP dehydrogenase/GMP reductase (COG0516; EC 1.1.1.205): KJS55_RS01025 (WP_213542490.1, 501 aa)
- GuaA1, GMP synthase, glutamine amidotransferase domain (COG0518; EC 6.3.5.2): KJS55_RS06655 (WP_187032785.1, 513 aa), KJS55_RS09975 (WP_213543268.1, 427 aa)
- GuaA2, GMP synthase, PP-ATPase domain/subunit (COG0519; EC 6.3.5.2): KJS55_RS06655 (WP_187032785.1, 513 aa), KJS55_RS09975 (WP_213543268.1, 427 aa)
Not found in this genome: PurT (COG0027), PurU (COG0788), PurS (COG1828), PurK (COG0026), PurP (COG1759)

Pathway or system: Purine biosynthesis.
